Fatty acids biosynthesis in Streptacidiphilus P02-A3a

Genome GCF_014084105.1 (Actinomycetota); 11 of 15 orthologous groups present.

- AccC, Biotin carboxylase (COG0439; EC 6.3.4.14): GXP74_RS22105 (WP_182452983.1, 446 aa), GXP74_RS26820 (WP_182453802.1, 421 aa), GXP74_RS27090 (WP_182453850.1, 425 aa), GXP74_RS27100 (WP_182453851.1, 432 aa), GXP74_RS27585 (WP_182453945.1, 418 aa), GXP74_RS27590 (WP_182453946.1, 424 aa), GXP74_RS27660 (WP_182453960.1, 421 aa), GXP74_RS29010 (WP_182454198.1, 415 aa), GXP74_RS31900 (WP_182454739.1, 368 aa), GXP74_RS40985 (WP_225448225.1, 823 aa)
  N(6)-biotinyl-L-lysyl-[protein] + hydrogencarbonate + ATP = N(6)-carboxybiotinyl-L-lysyl-[protein] + ADP + phosphate + H(+)
- FabD, Malonyl CoA-acyl carrier protein transacylase (COG0331; EC 2.3.1.39): GXP74_RS08465 (WP_182450776.1, 314 aa), GXP74_RS23470 (WP_182453219.1, 328 aa)
  holo-[ACP] + malonyl-CoA = malonyl-[ACP] + CoA
- FabH, 3-oxoacyl-[acyl-carrier-protein] synthase III (COG0332; EC 2.3.1.41;EC 2.3.1.180): GXP74_RS01200 (WP_182449555.1, 369 aa), GXP74_RS08460 (WP_182450775.1, 354 aa), GXP74_RS15560 (WP_182452073.1, 310 aa), GXP74_RS18990 (WP_182452640.1, 351 aa), GXP74_RS26730 (WP_182453784.1, 317 aa), GXP74_RS28450 (WP_182454095.1, 347 aa), GXP74_RS36200 (WP_182455443.1, 314 aa), GXP74_RS38415 (WP_182455806.1, 344 aa)
  a fatty acyl-[ACP] + malonyl-[ACP] + H(+) = a 3-oxoacyl-[ACP] + holo-[ACP] + CO2; malonyl-[ACP] + acetyl-CoA + H(+) = 3-oxobutanoyl-[ACP] + CO2 + CoA
- FabG, 3-oxoacyl-[acyl-carrier-protein] reductase (COG1028; EC 1.1.1.100): GXP74_RS00930 (WP_182449510.1, 257 aa), GXP74_RS01240 (WP_182449562.1, 256 aa), GXP74_RS02640 (WP_182456104.1, 268 aa), GXP74_RS03070 (WP_182449864.1, 235 aa), GXP74_RS03340 (WP_182449915.1, 270 aa), GXP74_RS04110 (WP_182450051.1, 302 aa), GXP74_RS04330 (WP_182450090.1, 262 aa), GXP74_RS04530 (WP_182450122.1, 253 aa), GXP74_RS06795 (WP_182450494.1, 256 aa), GXP74_RS07215 (WP_182450559.1, 271 aa), GXP74_RS08940 (WP_182450872.1, 314 aa), GXP74_RS10830 (WP_182451277.1, 241 aa), GXP74_RS12785 (WP_182451607.1, 498 aa), GXP74_RS12795 (WP_182451609.1, 252 aa), GXP74_RS14445 (WP_182451890.1, 258 aa), GXP74_RS14505 (WP_182451899.1, 253 aa), GXP74_RS15850 (WP_182452118.1, 253 aa), GXP74_RS15895 (WP_182452125.1, 255 aa), GXP74_RS15910 (WP_182452128.1, 256 aa), GXP74_RS16470 (WP_182452227.1, 240 aa), GXP74_RS17180 (WP_182452345.1, 239 aa), GXP74_RS17795 (WP_182452449.1, 6326 aa), GXP74_RS17800 (WP_182452450.1, 3412 aa), GXP74_RS17805 (WP_182452451.1, 6353 aa), GXP74_RS17815 (WP_182452453.1, 5563 aa), GXP74_RS17985 (WP_182452459.1, 6058 aa), GXP74_RS18210 (WP_182452497.1, 255 aa), GXP74_RS18275 (WP_182452507.1, 258 aa), GXP74_RS18295 (WP_182452511.1, 291 aa), GXP74_RS18300 (WP_182452512.1, 262 aa), GXP74_RS18805 (WP_182452610.1, 253 aa), GXP74_RS19890 (WP_182452800.1, 244 aa), GXP74_RS21930 (WP_182452955.1, 250 aa), GXP74_RS22185 (WP_182452995.1, 268 aa), GXP74_RS23525 (WP_225448134.1, 3393 aa), GXP74_RS23535 (WP_182453230.1, 4979 aa), GXP74_RS23540 (WP_182453231.1, 4758 aa), GXP74_RS23945 (WP_182453303.1, 252 aa), GXP74_RS24365 (WP_182453377.1, 261 aa), GXP74_RS24700 (WP_182453436.1, 261 aa), GXP74_RS25220 (WP_182453529.1, 240 aa), GXP74_RS25775 (WP_182453618.1, 253 aa), GXP74_RS25845 (WP_182453628.1, 3178 aa), GXP74_RS25850 (WP_182453629.1, 2903 aa), GXP74_RS25860 (WP_182453631.1, 257 aa), GXP74_RS26745 (WP_182453787.1, 1585 aa), GXP74_RS27180 (WP_225448224.1, 230 aa), GXP74_RS27745 (WP_182453973.1, 243 aa), GXP74_RS28345 (WP_182454076.1, 2191 aa), GXP74_RS28350 (WP_304940925.1, 8130 aa), GXP74_RS28830 (WP_182454167.1, 262 aa), GXP74_RS29330 (WP_225448278.1, 256 aa), GXP74_RS30355 (WP_182454412.1, 234 aa), GXP74_RS35600 (WP_182455348.1, 267 aa), GXP74_RS36905 (WP_182455553.1, 251 aa), GXP74_RS38660 (WP_182455846.1, 256 aa), GXP74_RS40420 (WP_225448017.1, 6969 aa), GXP74_RS40430 (WP_225448018.1, 7364 aa), GXP74_RS41840 (WP_304940918.1, 2157 aa)
  a (3R)-hydroxyacyl-[ACP] + NADP(+) = a 3-oxoacyl-[ACP] + NADPH + H(+)
- FabI, Enoyl-[acyl-carrier-protein] reductase (COG0623; EC 1.3.1.9): GXP74_RS18115 (WP_255528244.1, 49 aa), GXP74_RS26065 (WP_182453667.1, 259 aa), GXP74_RS30350 (WP_182454411.1, 255 aa)
  a 2,3-saturated acyl-[ACP] + NAD(+) = a (2E)-enoyl-[ACP] + NADH + H(+)
- FabB, 3-oxoacyl-[acyl-carrier-protein] synthase (COG0304; EC 2.3.1.41): GXP74_RS03135 (WP_182449876.1, 405 aa), GXP74_RS03140 (WP_182449877.1, 422 aa), GXP74_RS08450 (WP_182450773.1, 421 aa), GXP74_RS15495 (WP_182452060.1, 436 aa), GXP74_RS15510 (WP_182452063.1, 372 aa), GXP74_RS23850 (WP_182453288.1, 406 aa), GXP74_RS26020 (WP_182453659.1, 430 aa)
  a fatty acyl-[ACP] + malonyl-[ACP] + H(+) = a 3-oxoacyl-[ACP] + holo-[ACP] + CO2
- PaaJ, Acetyl-CoA acetyltransferase (COG0183; EC 2.3.1.9): GXP74_RS00865 (WP_182449502.1, 394 aa), GXP74_RS04660 (WP_182450145.1, 407 aa), GXP74_RS08815 (WP_182450839.1, 389 aa), GXP74_RS08925 (WP_182450866.1, 414 aa), GXP74_RS12800 (WP_182451610.1, 395 aa), GXP74_RS18235 (WP_182456526.1, 383 aa), GXP74_RS24060 (WP_182453323.1, 396 aa), GXP74_RS24065 (WP_182453324.1, 366 aa), GXP74_RS25510 (WP_182453577.1, 390 aa), GXP74_RS31340 (WP_182454640.1, 405 aa), GXP74_RS33825 (WP_182455060.1, 400 aa), GXP74_RS36155 (WP_182455434.1, 380 aa), GXP74_RS36195 (WP_182455442.1, 408 aa)
  2 acetyl-CoA = acetoacetyl-CoA + CoA
- FadB, 3-hydroxyacyl-CoA dehydrogenase (COG1250; EC 1.1.1.35): GXP74_RS03320 (WP_182449911.1, 285 aa), GXP74_RS13825 (WP_182451793.1, 285 aa), GXP74_RS17900 (WP_182452455.1, 288 aa), GXP74_RS23515 (WP_182453228.1, 288 aa), GXP74_RS30535 (WP_182454462.1, 595 aa), GXP74_RS31345 (WP_182454641.1, 715 aa)
  a (3S)-3-hydroxyacyl-CoA + NAD(+) = a 3-oxoacyl-CoA + NADH + H(+)
- CaiD, Enoyl-CoA hydratase/carnithine racemase (COG1024; EC 4.2.1.17;EC 4.2.1.149): GXP74_RS03225 (WP_182449892.1, 285 aa), GXP74_RS05280 (WP_182450250.1, 266 aa), GXP74_RS12565 (WP_225447881.1, 270 aa), GXP74_RS13515 (WP_182451735.1, 296 aa), GXP74_RS14875 (WP_182451959.1, 363 aa), GXP74_RS18120 (WP_182452483.1, 254 aa), GXP74_RS18240 (WP_182452502.1, 294 aa), GXP74_RS18280 (WP_182452508.1, 260 aa), GXP74_RS22630 (WP_182453070.1, 252 aa), GXP74_RS22635 (WP_225448661.1, 432 aa), GXP74_RS22640 (WP_182453071.1, 268 aa), GXP74_RS24075 (WP_182453325.1, 273 aa), GXP74_RS24260 (WP_182453359.1, 256 aa), GXP74_RS30455 (WP_225448309.1, 271 aa), GXP74_RS31345 (WP_182454641.1, 715 aa), GXP74_RS33620 (WP_182455026.1, 257 aa), GXP74_RS34270 (WP_182456831.1, 250 aa), GXP74_RS36235 (WP_182455450.1, 274 aa)
  (1) a 4-saturated-(3S)-3-hydroxyacyl-CoA = a (3E)-enoyl-CoA + H2O. (2) a (3S)-3-hydroxyacyl-CoA = a (2E)-enoyl-CoA + H2O; (R)-carnitinyl-CoA = crotonobetainyl-CoA + H2O
- CaiA, Acyl-CoA dehydrogenase (COG1960; EC 1.3.99.-): GXP74_RS02165 (WP_182449714.1, 399 aa), GXP74_RS03330 (WP_182449913.1, 371 aa), GXP74_RS04090 (WP_182450047.1, 403 aa), GXP74_RS04095 (WP_182450048.1, 333 aa), GXP74_RS04115 (WP_182450052.1, 390 aa), GXP74_RS04545 (WP_182450125.1, 385 aa), GXP74_RS05940 (WP_304940909.1, 387 aa), GXP74_RS06940 (WP_182450514.1, 393 aa), GXP74_RS10740 (WP_182451263.1, 554 aa), GXP74_RS12760 (WP_182451603.1, 419 aa), GXP74_RS12805 (WP_182451611.1, 387 aa), GXP74_RS14450 (WP_182451891.1, 385 aa), GXP74_RS14455 (WP_182451892.1, 403 aa), GXP74_RS14510 (WP_182451900.1, 411 aa), GXP74_RS15210 (WP_182452010.1, 408 aa), GXP74_RS15295 (WP_182452023.1, 392 aa), GXP74_RS15845 (WP_182452117.1, 379 aa), GXP74_RS17585 (WP_182452414.1, 387 aa), GXP74_RS17910 (WP_182452457.1, 373 aa), GXP74_RS18285 (WP_182452509.1, 382 aa), GXP74_RS18290 (WP_182452510.1, 355 aa), GXP74_RS18390 (WP_182452529.1, 415 aa), GXP74_RS23505 (WP_182453226.1, 378 aa), GXP74_RS23580 (WP_182453238.1, 386 aa), GXP74_RS26780 (WP_182453794.1, 373 aa), GXP74_RS27105 (WP_182453852.1, 402 aa), GXP74_RS27870 (WP_182453994.1, 387 aa), GXP74_RS29760 (WP_182454316.1, 395 aa), GXP74_RS30400 (WP_182454421.1, 392 aa), GXP74_RS30565 (WP_182454476.1, 403 aa), GXP74_RS36190 (WP_182455441.1, 406 aa), GXP74_RS38940 (WP_182455887.1, 609 aa), GXP74_RS39000 (WP_182455898.1, 402 aa)
- AcpP, Acyl carrier protein (COG0236): GXP74_RS03325 (WP_182449912.1, 94 aa), GXP74_RS08455 (WP_182450774.1, 81 aa), GXP74_RS17570 (WP_182452412.1, 98 aa), GXP74_RS17795 (WP_182452449.1, 6326 aa), GXP74_RS17800 (WP_182452450.1, 3412 aa), GXP74_RS17805 (WP_182452451.1, 6353 aa), GXP74_RS17810 (WP_182452452.1, 6603 aa), GXP74_RS17815 (WP_182452453.1, 5563 aa), GXP74_RS17985 (WP_182452459.1, 6058 aa), GXP74_RS18085 (WP_182452477.1, 484 aa), GXP74_RS21185 (WP_182452932.1, 1868 aa), GXP74_RS22540 (WP_182453054.1, 5844 aa), GXP74_RS23225 (WP_182453175.1, 95 aa), GXP74_RS23510 (WP_182453227.1, 99 aa), GXP74_RS23525 (WP_225448134.1, 3393 aa), GXP74_RS25850 (WP_182453629.1, 2903 aa), GXP74_RS28345 (WP_182454076.1, 2191 aa), GXP74_RS28350 (WP_304940925.1, 8130 aa), GXP74_RS28420 (WP_182454089.1, 3569 aa), GXP74_RS28675 (WP_182454138.1, 1700 aa), GXP74_RS29610 (WP_182454294.1, 2433 aa), GXP74_RS29620 (WP_182454296.1, 3175 aa), GXP74_RS29770 (WP_182454318.1, 91 aa), GXP74_RS40420 (WP_225448017.1, 6969 aa), GXP74_RS41835 (WP_182452448.1, 4723 aa), GXP74_RS41840 (WP_304940918.1, 2157 aa)
Not found in this genome: AccA (COG0825), AccB (COG0511), AccD (COG0777), FabA (COG0764)
